N-Glycan biosynthesis in Saccharomyces cerevisiae S288C
Subsystem of ecYeastGEM_batch (ecModels, model), a genome-scale metabolic model of Saccharomyces cerevisiae S288C. It holds 3 reactions and 3 genes.

reaction | equation | compartment | EC | gene rule | PMID
r_0228No1: beta-1,4 mannosyltransferase (No1) | GDP-alpha-D-mannose + N,N'-diacetylchitobiosyldiphosphodolichol + 3.9179e-06 prot_P16661 → beta-D-mannosyldiacetylchitobiosyldiphosphodolichol + GDP + H+ | cytoplasm | - | ALG1 | -
r_0360No1: dolichol kinase (No1) | CTP + dolichol + H+ + 1.3889e-05 prot_P20048 → CDP + dolichyl phosphate | cytoplasm | - | SEC59 | -
r_0361No1: dolichyl-phosphate D-mannosyltransferase (No1) | dolichyl phosphate [cytoplasm] + GDP-alpha-D-mannose [cytoplasm] + 3.9179e-06 prot_P14020 [cytoplasm] → dolichyl D-mannosyl phosphate [endoplasmic reticulum] + GDP [cytoplasm] + H+ [cytoplasm] | several | - | DPM1 | -

Genes: ALG1, SEC59, DPM1